A KEGG organism pathway
Organism: Nitrososphaera viennensis (Prokaryotes > Archaea > Nitrososphaerota > Nitrososphaera)
Genes are placed on KEGG's reference pathway by orthology. The organism may not use every step.

Reaction sequence 1:
1) Sulfate <=> Adenylyl sulfate. ATP + Sulfate <=> Diphosphate + Adenylyl sulfate (R00529, EC 2.7.7.4). Catalysed by sulfate adenylyltransferase: sat (NVIE_012570).
2) Adenylyl sulfate => 3'-Phosphoadenylyl sulfate. ATP + Adenylyl sulfate <=> ADP + 3'-Phosphoadenylyl sulfate (R00509, EC 2.7.1.25). Catalysed by adenylylsulfate kinase: cysC (NVIE_021700).
3) 3'-Phosphoadenylyl sulfate => Sulfite. Thioredoxin + 3'-Phosphoadenylyl sulfate <=> Thioredoxin disulfide + Sulfite + Adenosine 3',5'-bisphosphate (R02021, EC 1.8.4.8). Catalysed by phosphoadenosine phosphosulfate reductase: NVIE_012560.
4) Sulfite <=> Hydrogen sulfide. Hydrogen sulfide + 6 Oxidized ferredoxin + 3 H2O <=> Sulfite + 6 Reduced ferredoxin + 6 H+ (R00859, EC 1.8.7.1). Catalysed by sulfite reductase (ferredoxin): sir (NVIE_025140).

Further reactions:
  O-Acetyl-L-serine + Hydrogen sulfide => L-Cysteine. O-Acetyl-L-serine + Hydrogen sulfide <=> L-Cysteine + Acetate (R00897, EC 2.5.1.47). Catalysed by cysteine synthase: cysM1 (NVIE_017430).
  Hydrogen sulfide => Polysulfide. n Hydrogen sulfide + n Quinone <=> Polysulfide + n Hydroquinone (R10152, EC 1.8.5.4). Catalysed by sulfide:quinone oxidoreductase: NVIE_018490.
  Thiosulfate => Sulfite. Thiosulfate + Cyanide ion <=> Sulfite + Thiocyanate (R01931, EC 2.8.1.1). Catalysed by thiosulfate/3-mercaptopyruvate sulfurtransferase: NVIE_000310, NVIE_000340, NVIE_007760, NVIE_025130.

Other genes on the map:
  NVIE_024150: ABC uptake transporter, substrate-binding protein [K15553]
  NVIE_028050: ABC uptake transporter, substrate-binding protein [K15553]
  NVIE_024170: ABC uptake transporter, permease protein [K15554]
  NVIE_028060: ABC uptake transporter, permease protein [K15554]
  NVIE_024160: ABC uptake transporter, ATP-binding protein [K15555; EC 7.6.2.14]
  NVIE_025900: ABC uptake transporter, ATP-binding protein [K15555; EC 7.6.2.14]

Name of this pathway: Sulfur metabolism - Nitrososphaera viennensis
KEGG pathway nvn00920
Class: Metabolism > Energy metabolism

Modules complete in this genome:
  Assimilatory sulfate reduction, sulfate => H2S (M00176)
